Carbon fixation pathways in prokaryotes - Alcaligenes faecalis ZD02
KEGG pathway afa00720
Organism: Alcaligenes faecalis ZD02 (Prokaryotes > Bacteria > Betaproteobacteria > Alcaligenes)
Projected from a reference pathway through KEGG orthologs, so not all of it need apply to this organism.
Class: Metabolism > Energy metabolism

[Phosphate acetyltransferase-acetate kinase pathway, acetyl-CoA => acetate (module M00579, complete in this genome)]
Step 1: Acetyl-CoA <=> Acetyl phosphate. Acetyl-CoA + Orthophosphate <=> CoA + Acetyl phosphate (R00230, EC 2.3.1.8). Catalysed by phosphate acetyltransferase: UZ73_00945, UZ73_14955.
Step 2: Acetyl phosphate <=> Acetate. ATP + Acetate <=> ADP + Acetyl phosphate (R00315, EC 2.7.2.1). Catalysed by acetate kinase: UZ73_14960.

[Reductive citrate cycle (Arnon-Buchanan cycle) (module M00173, partly present)]
Step 1: Acetyl-CoA => Pyruvate. Reaction R01196 or R10866. No gene is listed for this step.
Step 2: Pyruvate => Phosphoenolpyruvate. ATP + Pyruvate + H2O <=> AMP + Phosphoenolpyruvate + Orthophosphate (R00199, EC 2.7.9.2). Catalysed by pyruvate, water dikinase: UZ73_00355.
Step 3: Phosphoenolpyruvate => Oxaloacetate. Orthophosphate + Oxaloacetate <=> H2O + Phosphoenolpyruvate + CO2 (R00345, EC 4.1.1.31). Catalysed by phosphoenolpyruvate carboxylase: UZ73_08530.
Step 4: Oxaloacetate => (S)-Malate. (S)-Malate + NAD+ <=> Oxaloacetate + NADH + H+ (R00342, EC 1.1.1.37). Catalysed by malate dehydrogenase: UZ73_05440.
Step 5: (S)-Malate <=> Fumarate. (S)-Malate <=> Fumarate + H2O (R01082, EC 4.2.1.2). Catalysed by fumarate hydratase, class I: UZ73_06505; fumarate hydratase, class II: fumC (UZ73_18725).
Step 6: Fumarate <=> Succinate. Quinone + Succinate <=> Hydroquinone + Fumarate (R02164, EC 1.3.5.1). Catalysed by succinate dehydrogenase flavoprotein subunit: UZ73_05420; succinate dehydrogenase iron-sulfur subunit: sdhB (UZ73_05415); succinate dehydrogenase cytochrome b subunit: UZ73_05430; succinate dehydrogenase membrane anchor subunit: UZ73_05425.
Step 7: Succinate => Succinyl-CoA. ATP + Succinate + CoA <=> ADP + Orthophosphate + Succinyl-CoA (R00405, EC 6.2.1.5). Catalysed by succinyl-CoA synthetase alpha subunit: UZ73_01265; succinyl-CoA synthetase beta subunit: sucC (UZ73_01270).
Step 8: Succinyl-CoA => 2-Oxoglutarate. Reaction R01197. No gene is listed for this step.
Step 9: 2-Oxoglutarate => Isocitrate. Isocitrate + NADP+ <=> 2-Oxoglutarate + CO2 + NADPH + H+ (R00267, EC 1.1.1.42). Catalysed by isocitrate dehydrogenase: UZ73_03810.
Step 10: Isocitrate => cis-Aconitate. Isocitrate <=> cis-Aconitate + H2O (R01900, EC 4.2.1.3). Catalysed by aconitate hydratase 2 / 2-methylisocitrate dehydratase: UZ73_05480; aconitate hydratase A / 2-methylisocitrate dehydratase: acnA (UZ73_11915), UZ73_16120.
Step 11: cis-Aconitate => Citrate. Citrate <=> cis-Aconitate + H2O (R01325, EC 4.2.1.3). Catalysed by aconitate hydratase 2 / 2-methylisocitrate dehydratase: UZ73_05480; aconitate hydratase A / 2-methylisocitrate dehydratase: acnA, UZ73_16120.
Step 12: Citrate => (3S)-Citryl-CoA. Reaction R01322. No gene is listed for this step.
Step 13: (3S)-Citryl-CoA => Oxaloacetate + Acetyl-CoA. Reaction R00354. No gene is listed for this step.

[Further reactions]
  Acetyl-CoA => Malonyl-CoA. ATP + Acetyl-CoA + HCO3- <=> ADP + Orthophosphate + Malonyl-CoA (R00742, EC 6.4.1.2). Catalysed by acetyl-CoA carboxylase, biotin carboxylase subunit: UZ73_13765; acetyl-CoA carboxylase carboxyl transferase subunit alpha: UZ73_05770; acetyl-CoA carboxylase carboxyl transferase subunit beta: UZ73_03395; acetyl-CoA carboxylase biotin carboxyl carrier protein: UZ73_13760.
  Acetoacetyl-CoA => Acetyl-CoA. 2 Acetyl-CoA <=> CoA + Acetoacetyl-CoA (R00238, EC 2.3.1.9). Catalysed by acetyl-CoA C-acetyltransferase: UZ73_00660, UZ73_00665, UZ73_04355, UZ73_05530, UZ73_09980, UZ73_11110.
  10-Formyltetrahydrofolate => 5,10-Methenyltetrahydrofolate. 5,10-Methenyltetrahydrofolate + H2O <=> 10-Formyltetrahydrofolate + H+ (R01655, EC 3.5.4.9). Catalysed by methylenetetrahydrofolate dehydrogenase (NADP+) / methenyltetrahydrofolate cyclohydrolase: UZ73_00520.
  5,10-Methenyltetrahydrofolate => 5,10-Methylenetetrahydrofolate. 5,10-Methylenetetrahydrofolate + NADP+ <=> 5,10-Methenyltetrahydrofolate + NADPH (R01220, EC 1.5.1.5). Catalysed by methylenetetrahydrofolate dehydrogenase (NADP+) / methenyltetrahydrofolate cyclohydrolase: UZ73_00520.
  5,10-Methylenetetrahydrofolate => 5-Methyltetrahydrofolate. 5-Methyltetrahydrofolate + NAD+ <=> 5,10-Methylenetetrahydrofolate + NADH + H+ (R07168, EC 1.5.1.54). Catalysed by methylenetetrahydrofolate reductase (NADH): UZ73_08570.
  Acetate => Acetyl-CoA. ATP + Acetate + CoA <=> AMP + Diphosphate + Acetyl-CoA (R00235, EC 6.2.1.1). Catalysed by acetyl-CoA synthetase: UZ73_03200, UZ73_06130.

[Modules complete in this genome]
  Phosphate acetyltransferase-acetate kinase pathway, acetyl-CoA => acetate (M00579)
